Purine nucleoside salvage in Micromonospora mirobrigensis

Class: Purine metabolism. Proteins placed by automatic annotation (unreviewed entries).

Member: purine-nucleoside phosphorylase (EC 2.4.2.1). Genes: GA0070564_101474 (A0A1C4UH93)
  a purine D-ribonucleoside + phosphate = a purine nucleobase + alpha-D-ribose 1-phosphate [RHEA:19805]
